A pathway in Equus caballus.

How the pathway is wired (the order is not curated; it follows the arrows of the diagram):
1. Unfolded protein stimulates 2xERN1 {P at Ser724} complex
2. 2xERN1 {P at Ser724} complex -> MAPK8
3. MAPK8 -> [Apoptosis]
4. (EIF2AK3, HSPA5) -> Unfolded protein (HSPA5) (promoted by [SARS, IBV infection])
5. (ERN1, HSPA5) -> Unfolded protein (HSPA5) (promoted by OC43 infection (S))
6. (ATF6, HSPA5) => Unfolded protein (HSPA5)
7. EIF2AK3 -> 2xEIF2AK3 {P} complex (promoted by [SARS, IBV infection])
8. ERN1 -> ERN1 {P at Ser724} (promoted by OC43 infection (S))
9. ATF6 => ATF6
10. ATF6 => ATF6 [golgi]
11. ATF6 [golgi] => ATF6 (promoted by MVH infection (SARS 8ab); catalysed by (MBTPS2, MBTPS1); PMID 11163209)
12. ATF6 => ERSE ER stress response element; ERSE-II ER stress response element
13. XBP1 + 2xERN1 {P at Ser724} complex -> XBP1 (inhibited by SARS E)
14. XBP1 -| XBP1
15. XBP1 -| UPRE unfolded protein response element; ERSE ER stress response element
16. XBP1 -> UPRE unfolded protein response element; ERSE ER stress response element
17. UPRE unfolded protein response element; ERSE ER stress response element -> [ER protein chaperones Lipid biosynthesis ER-associated degradation] [nucleus]
18. EIF2S1 => EIF2S1 {P at Ser49, P at Ser52} (catalysed by (MAP1LC3A, EIF2AK1), 2xEIF2AK2 {P}:dsRNA complex, 2xEIF2AK3 {P} complex)
19. EIF2S1 {P at Ser49, P at Ser52} -| [Global protein translation]
20. EIF2S1 {P at Ser49, P at Ser52} -> ATF4
21. ATF4 -> DDIT3
22. ATF4 -> CRE cAMP response element [nucleus]
23. DDIT3 -> PP1:PPP1R15A complex
24. DDIT3 -> [Apoptosis]
25. DDIT3 -> C/EBP CCAAT enhancer binding protein [nucleus]
26. PP1:PPP1R15A complex -| EIF2S1 {P at Ser49, P at Ser52}
27. CRE cAMP response element [nucleus] -> [Amino acid synthesis Antioxidant response Apoptosis] [nucleus]
28. [SARS, OC43, MHV, IBV infection] -> EIF2S1 {P at Ser49, P at Ser52}
29. MERS 4a -| dsRNA
30. PP1 (PPP1R14D, PPP1R3E, PPP1R16A, PPP1R1C, PPP1R3A, PPP1R2, PPP1R1B, PPP1R8, PPP1R16B, PPP1R12C, PPP1R14C, PPP1R11, PPP1R14B, PPP1R15A, PPP1R9A, PPP1R9B, PPP1R12B, PPP1R1A, PPP1R7, PPP1R14A, PPP1R3C, PPP1R3G, PPP1R15B, PPP1R12A, PPP1R3F, PPP1R13B, PPP1R3B, PPP1R3D, PPP1R10, PPP1CB (WDR43), PPP1CC, PPP1CA) is linked to PP1
31. nsp15 -| EIF2AK2
32. EIF2AK2 => 2xEIF2AK2 {P}:dsRNA complex (with dsRNA)
33. (DDIT3, XBP1) drives transcription or translation of (DDIT3, XBP1) (stimulated by ERSE ER stress response element; ERSE-II ER stress response element)
34. BCL2 [nucleus] drives transcription or translation of BCL2 [nucleus] (stimulated by C/EBP CCAAT enhancer binding protein [nucleus])

Members (47): MAP1LC3A, EIF2AK1, MAPK8, ERN1, XBP1, MBTPS2, ATF6, BCL2, ATF4, EIF2AK2, MBTPS1, EIF2S1, PPP1R15A, DDIT3, EIF2AK3, HSPA5, PPP1R14D, PPP1R3E, PPP1R16A, PPP1R1C, PPP1R3A, PPP1R2, PPP1R1B, PPP1R8, PPP1R16B, PPP1R12C, PPP1R14C, PPP1R11, PPP1R14B, PPP1R9A, PPP1R9B, PPP1R12B, PPP1R1A, PPP1R7, PPP1R14A, PPP1R3C, PPP1R3G, PPP1R15B, PPP1R12A, PPP1R3F, PPP1R13B, PPP1R3B, PPP1R3D, PPP1R10, WDR43, PPP1CC, PPP1CA

This is the pathway: Endoplasmic reticulum stress response in coronavirus infection
Organism: Equus caballus. WikiPathways WP4861.
This pathway was inferred from Homo sapiens pathway WP4861.gpml (WP4861_r140454) with a 83.0% conversion rate.
Classified as: disease pathway; stress response pathway; severe acute respiratory syndrome; viral infectious disease

This pathway model describes how the three branches of the Unfolded Protein Response (UPR) signaling pathway are activated and regulated during human coronavirus infection [DOI: 10.1146/annurev-micro-020518-115759]. During coronavirus infection, viral proteins are produced in large amounts in the ER, exceeding the ER’s protein folding capacity and leading to large amounts of unfolded proteins. This results in ER stress and activation of the UPR through transmembrane sensors PERK, IRE1 and ATF6. Pathways activation occurs when the protein chaperone GRP78 (HSPA5) dissociates from the PERK/IRE1/ATF6 to bind unfolded proteins, which leads to oligomerization, autophosphorylation and activation [DOI: 10.1107/S0907444911006445].
Activated PERK inactivates eIF2α by phosphorylation, leading to a decrease in overall protein synthesis. eIF2α can also be phosphorylated by several other kinases (HRI, GCN2, PKR). PKR activation is shown to be suppressed by coronavirus nsp15 and dsRNA-binding activity of MERS-CoV protein 4a. Activated IRE1 (ERN1) has multiple downstream effects. The IRE1 RNase domain is involved in unconventional splicing of XBP1, creating XBP1S which induces expression of protein folding genes. The RNase domain can also break down mRNAs (IRE1-dependent mRNA decay, RIDD), helping to establish ER homeostasis. Finally, the kinase activity of IRE1 also activates a signaling cascade that leads to the JNK pathway, triggering apoptosis. It is thought that the SARS-CoV E protein suppresses activation of the IRE1 pathway and SARS-CoV-induced apoptosis [10.1371/journal.ppat.1002315]. 
Activated ATF6 is translocated to Golgi and cleaved [DOI: 10.1016/s1097-2765(00)00133-7] to release ATF6-p50, a transcription factor that induces the expression of protein chaperone genes as well as CHOP and XBP1. There is evidence that SARS-CoV infection inhibits ATF6 cleavage [10.1016/j.virol.2009.02.021]. 
Protein phosphorylation sites were added based on information from PhosphoSitePlus (R), www.phosphosite.org.

Linked pathways: ER protein chaperones Lipid biosynthesis ER-associated degradation; Amino acid synthesis Antioxidant response Apoptosis; Global protein translation; Apoptosis; RIDD; SARS, IBV infection; SARS, OC43, MHV, IBV infection
Diagram labels: ER lumen; SARS; Splicing; Cytosol; Golgi; MERS; SARS, 229E MHV; Nucleus; Prosurvival genes; ER protein chaperones
References:
- Ye J et al. (2000) ER stress induces cleavage of membrane-bound ATF6 by the same proteases that process SREBPs. Mol Cell. PMID 11163209
- Gordon DE et al. (2020) A SARS-CoV-2 protein interaction map reveals targets for drug repurposing. Nature. PMID 32353859
- Sung SC et al. (2009) The 8ab protein of SARS-CoV is a luminal ER membrane-associated protein and induces the activation of ATF6. Virology. PMID 19304306
- DeDiego ML et al. (2011) Severe acute respiratory syndrome coronavirus envelope protein regulates cell stress response and apoptosis. PLoS Pathog. PMID 22028656
- Fung TS et al. (2019) Human Coronavirus: Host-Pathogen Interaction. Annu Rev Microbiol. PMID 31226023
- Cui W et al. (2011) The structure of the PERK kinase domain suggests the mechanism for its activation. Acta Crystallogr D Biol Crystallogr. PMID 21543844